Cholesterol biosynthesis in Ascaris suum

Class: Steroid biosynthesis. Proteins placed by automatic annotation (unreviewed entries).

Member: diphosphomevalonate decarboxylase (EC 4.1.1.33). Genes: F1L5Y1
  (R)-5-diphosphomevalonate + ATP = isopentenyl diphosphate + ADP + CO2 + phosphate [RHEA:23732]
